# RNA processing > organelle machinery > RNA modification > tRNA modification > MnmA pathway

Organism: Dioscorea dumetorum
Source: MapMan bin assignment (PLAZA 5.0)

RNA processing > organelle machinery > RNA modification > tRNA modification > MnmA pathway > tRNA thiouridylase (2):
- DDU403G0023
- DDU801G0457

Identifier: 16.11.3.1.1
Parent bin: RNA processing > organelle machinery > RNA modification > tRNA modification
Child terms with annotated genes: RNA processing > organelle machinery > RNA modification > tRNA modification > MnmA pathway > tRNA thiouridylase (2)
